Pathway: Cyanoamino acid metabolism - Listeria marthii
KEGG pathway lmar00460
Organism: Listeria marthii (Prokaryotes > Bacteria > Bacilli > Listeria)
Genes are placed on KEGG's reference pathway by orthology. The organism may not use every step.
Class: Metabolism > Metabolism of other amino acids

## Reactions
L-Asparagine => L-Aspartate. L-Asparagine + H2O <=> L-Aspartate + Ammonia (R00485, EC 3.5.1.1). Catalysed by L-asparaginase: LAX80_009540.
Dhurrin => (S)-4-Hydroxymandelonitrile. Dhurrin + H2O <=> (S)-4-Hydroxymandelonitrile + beta-D-Glucose (R10035, EC 3.2.1.21). Catalysed by beta-glucosidase: LAX80_008450, LAX80_013670; beta-glucosidase: LAX80_001675.
Glycine <=> L-Serine. 5,10-Methylenetetrahydrofolate + Glycine + H2O <=> Tetrahydrofolate + L-Serine (R00945, EC 2.1.2.1). Catalysed by glycine hydroxymethyltransferase: LAX80_012290.
Prunasin => Mandelonitrile. Prunasin + H2O <=> Mandelonitrile + D-Glucose (R02558, EC 3.2.1.21). Catalysed by beta-glucosidase: LAX80_008450, LAX80_013670; beta-glucosidase: LAX80_001675.
Amygdalin => Prunasin. Prunasin + D-Glucose <=> Amygdalin + H2O (R02985, EC 3.2.1.21). Catalysed by beta-glucosidase: LAX80_008450, LAX80_013670; beta-glucosidase: LAX80_001675.
Lotaustralin => (2R)-2-Hydroxy-2-methylbutanenitrile. Lotaustralin + H2O <=> (2R)-2-Hydroxy-2-methylbutanenitrile + beta-D-Glucose (R10039, EC 3.2.1.21). Catalysed by beta-glucosidase: LAX80_008450, LAX80_013670; beta-glucosidase: LAX80_001675.
Linamarin => Acetone cyanohydrin. Linamarin + H2O <=> Acetone cyanohydrin + beta-D-Glucose (R10040, EC 3.2.1.21). Catalysed by beta-glucosidase: LAX80_008450, LAX80_013670; beta-glucosidase: LAX80_001675.
